Organism: Tessaracoccus flavescens. Proteins placed by automatic annotation (unreviewed entries).

Sub-pathway: UDP-alpha-D-glucuronate from UDP-alpha-D-glucose
Step 1 of 1: UDP-glucose 6-dehydrogenase (EC 1.1.1.22). Genes: BW733_10210 (A0A1Q2CYG9)
  UDP-alpha-D-glucose + 2 NAD(+) + H2O = UDP-alpha-D-glucuronate + 2 NADH + 3 H(+) [RHEA:23596]

Pathway: UDP-alpha-D-glucuronate biosynthesis (nucleotide-sugar biosynthesis) in Tessaracoccus flavescens.
